Mycolic acid biosynthesis - Methylorubrum extorquens DM4
KEGG pathway mdi00074
Organism: Methylorubrum extorquens DM4 (Prokaryotes > Bacteria > Alphaproteobacteria > Methylorubrum)
Derived from the reference map by orthology, which does not show that the pathway is active here.
Class: Metabolism > Lipid metabolism

[Reactions]
Malonyl-CoA + Acyl-carrier protein => Malonyl-[acyl-carrier protein]. Malonyl-CoA + Acyl-carrier protein <=> CoA + Malonyl-[acyl-carrier protein] (R01626, EC 2.3.1.39). Catalysed by [acyl-carrier-protein] S-malonyltransferase: METDI0030, fabD (METDI0527).
Apo-[acyl-carrier protein] => Acyl-carrier protein. CoA + Apo-[acyl-carrier protein] <=> Adenosine 3',5'-bisphosphate + Acyl-carrier protein (R01625, EC 2.7.8.7). Catalysed by holo-[acyl-carrier protein] synthase: acpS (METDI3054).

[Other genes on the map]
acpP (METDI0530): Acyl carrier protein (ACP) [K02078]
METDI3571: putative acyl carrier protein [K02078]
